# Dlg4
Organism: Mus musculus (translated from human by orthology)
Evidence: text mining, prediction, high-throughput screens or automatic expansion of pathway diagrams; not curated as such by hand
Identifier: Q62108
Protein name: MAGUK scaffold protein DLG4

Text-mined or predicted regulation:
- Gsk3b (Glycogen synthase kinase-3 beta) acts on Dlg4 [REACH, Sparser; PMID 23864697, 27073700, 28979184, 33990590]
- Eif2ak3 acts on Dlg4 [Sparser; PMID 28522733, 29337352, 30477403]
- Camk2g (Calcium/calmodulin-dependent protein kinase type II subunit gamma) acts on Dlg4 [REACH, RLIMS-P; PMID 19081375, 21498811]
- Mapk14 (Mitogen-activated protein kinase 14) acts on Dlg4 [NetworKIN; PMID 17570479]
- Prkdc (DNA-dependent protein kinase catalytic subunit) acts on Dlg4 [NetworKIN; PMID 17570479]
- Rps6ka3 (Ribosomal protein S6 kinase alpha-3) acts on Dlg4 [NetworKIN; PMID 17570479]
- Esr2 (Estrogen receptor beta) induces transcription of Dlg4 [GEREDB; PMID 20036314]
- Ezh2 (Histone-lysine N-methyltransferase EZH2) induces transcription of Dlg4 [ExTRI; PMID 23932971]
- Ikzf4 (Zinc finger protein Eos) induces transcription of Dlg4 [ExTRI; PMID 15494726]
- Znf354c (Zinc finger protein 354C) induces transcription of Dlg4 [ExTRI; PMID 15494726]
- Transcription factors without a cited paper, each regulates transcription of Dlg4: Creb1, Elf1, Maz, Mxi1, Rfx2, Rfx5, Six5, Sp1, Sp4, Znf207 [ReMap, DoRothEA confidence D]; Ctcf, Fos, Gata2, Znf263 [PAZAR, DoRothEA confidence D]; Deaf1 [ARACNe-GTEx, ReMap, DoRothEA confidence C]; E2f1, Egr1, Ets1 [PAZAR, ReMap, DoRothEA confidence B]; Ep300 [ENCODE-distal]; Esr1 [ENCODE-proximal]; Znf143 [HOCOMOCO, JASPAR, ReMap, DoRothEA confidence C]
- Phosphorylation at Thr19 by Gsk3b [REACH, Sparser; PMID 23864697, 27073700, 28979184, 33990590]; Eif2ak3 [Sparser; PMID 28522733, 29337352, 30477403]
- Phosphorylation at Ser73 by Camk2g [REACH, RLIMS-P; PMID 19081375, 21498811]
- Phosphorylation at Tyr240 by Erbb2 [KEA; PMID 17570479]
- Phosphorylation at Thr287 by Mapk1 [REACH, RLIMS-P, Sparser; PMID 14741046, 26567109]
- Phosphorylation at Ser290 by Mapk1 [REACH, Sparser; PMID 14741046, 26567109]
- Phosphorylation at Ser295 by Mapk8 [REACH, Sparser; PMID 24403870]; Rps6ka3 [KEA; PMID 17570479]
- Phosphorylation at Ser415 by Prkdc [KEA; PMID 17570479]
- Phosphorylation at Ser418 by Mapk14 [KEA; PMID 17570479]; Prkca [KEA; PMID 17570479]
- Phosphorylation at Tyr533 by Dlg4 [Sparser; PMID 29063113]